Non-phosphorylated Entner-Doudoroff pathway in Clostridium colinum DSM 6011

Genome GCF_940677205.1 (Clostridia); 1 of 11 orthologous groups present.

- GarK, Glycerate 2-kinase (COG1929; EC 2.7.1.165): NBW53_RS08915 (WP_250277915.1, 381 aa)
Not found in this genome: Gdh (COG1063), Gld (COG2303), Gnl (COG3386), GntK (COG3265), GntF (COG1070), Gad (COG4948), CutA (COG1529), CutB (COG1319), CutC (COG2080), GckA (COG2379)
